Glycolysis in Pseudomonas endophytica

Class: Carbohydrate degradation. Proteins placed by automatic annotation (unreviewed entries).

Sub-pathway: D-glyceraldehyde 3-phosphate and glycerone phosphate from D-glucose
Step 2 of 4: glucose-6-phosphate isomerase (EC 5.3.1.9). Genes: pgi (AQS70_05975, A0A0Q0XC99)
  alpha-D-glucose 6-phosphate = beta-D-fructose 6-phosphate [RHEA:11816]
Step 4 of 4: fructose-bisphosphate aldolase (EC 4.1.2.13). Genes: AQS70_08105 (A0A0Q0T3N2)
  beta-D-fructose 1,6-bisphosphate = D-glyceraldehyde 3-phosphate + dihydroxyacetone phosphate [RHEA:14729]

Sub-pathway: D-glyceraldehyde 3-phosphate from glycerone phosphate
Step 1 of 1: triose-phosphate isomerase (EC 5.3.1.1). Genes: tpiA (AQS70_05900, A0A0N8VT48)
  D-glyceraldehyde 3-phosphate = dihydroxyacetone phosphate [RHEA:18585]

Sub-pathway: pyruvate from D-glyceraldehyde 3-phosphate
Step 2 of 5: phosphoglycerate kinase (EC 2.7.2.3). Genes: pgk (AQS70_08115, A0A0Q0SQ52)
  (2R)-3-phosphoglycerate + ATP = (2R)-3-phospho-glyceroyl phosphate + ADP [RHEA:14801]
Step 3 of 5: phosphoglycerate mutase (2,3-diphosphoglycerate-dependent) (EC 5.4.2.11); phosphoglycerate mutase (2,3-diphosphoglycerate-independent) (EC 5.4.2.12). Genes: gpmI (AQS70_18660, A0A0N8VT84)
  (2R)-2-phosphoglycerate = (2R)-3-phosphoglycerate [RHEA:15901]
Step 4 of 5: phosphopyruvate hydratase (EC 4.2.1.11). Genes: eno (AQS70_08340, A0A0Q1CH43)
  (2R)-2-phosphoglycerate = phosphoenolpyruvate + H2O [RHEA:10164]
Step 5 of 5: pyruvate kinase (EC 2.7.1.40). Genes: AQS70_16480 (A0A0Q0XPE9)
  pyruvate + ATP = phosphoenolpyruvate + ADP + H(+) [RHEA:18157]
